Organism: Danio rerio

Ligands in cell-cell communication lists:
- mif: listed by CellChatDB; MIF signalling; secreted signaling; PMID 29637711, 24760155

Receptor: cd74b+cxcr4b